Organism: Deinococcus cavernae. Proteins placed by automatic annotation (unreviewed entries).

Sub-pathway: CTP from cytidine
Step 1 of 3: uridine/cytidine kinase (EC 2.7.1.48). Genes: udk (D3875_11815, A0A418V7R0)
  uridine + ATP = UMP + ADP + H(+) [RHEA:16825]
  cytidine + ATP = CMP + ADP + H(+) [RHEA:24674]

Pathway: CTP biosynthesis via salvage pathway (pyrimidine metabolism) in Deinococcus cavernae.
